A KEGG organism pathway
Organism: Chryseobacterium carnipullorum (Prokaryotes > Bacteria > Bacteroidota > Chryseobacterium)
Projected from a reference pathway through KEGG orthologs, so not all of it need apply to this organism.

[Reaction sequence 1 (genes listed for only part of it)]
1. L-Glutamate => N-Acetyl-L-glutamate. Reaction R00259. No gene is listed for this step.
2. N-Acetyl-L-glutamate => N-Acetyl-L-glutamate 5-phosphate. ATP + N-Acetyl-L-glutamate <=> ADP + N-Acetyl-L-glutamate 5-phosphate (R02649, EC 2.7.2.8). Catalysed by acetylglutamate kinase: argB (EG346_22175).
3. N-Acetyl-L-glutamate 5-phosphate => N-Acetyl-L-glutamate 5-semialdehyde. N-Acetyl-L-glutamate 5-semialdehyde + Orthophosphate + NADP+ <=> N-Acetyl-L-glutamate 5-phosphate + NADPH + H+ (R03443, EC 1.2.1.38). Catalysed by N-acetyl-gamma-glutamyl-phosphate reductase: EG346_22190.
4. N-Acetyl-L-glutamate 5-semialdehyde => N-Acetylornithine. N-Acetylornithine + 2-Oxoglutarate <=> N-Acetyl-L-glutamate 5-semialdehyde + L-Glutamate (R02283, EC 2.6.1.11). Catalysed by acetylornithine/N-succinyldiaminopimelate aminotransferase: EG346_11340, EG346_22185.
5. N-Acetylornithine + Carbamoyl phosphate => N-Acetyl-L-citrulline. Reaction R07245. No gene is listed for this step.
6. N-Acetyl-L-citrulline => L-Citrulline. N-Acetyl-L-citrulline + H2O <=> Acetate + L-Citrulline (R09107, EC 3.5.1.16). Catalysed by acetylornithine deacetylase: EG346_22170.
7. L-Citrulline + L-Aspartate => N-(L-Arginino)succinate. ATP + L-Citrulline + L-Aspartate <=> AMP + Diphosphate + N-(L-Arginino)succinate (R01954, EC 6.3.4.5). Catalysed by argininosuccinate synthase: argG (EG346_22195).
8. N-(L-Arginino)succinate => L-Arginine + Fumarate. N-(L-Arginino)succinate <=> Fumarate + L-Arginine (R01086, EC 4.3.2.1). Catalysed by argininosuccinate lyase: argH (EG346_22160).

[Reaction sequence 2 (genes listed for only part of it)]
1. Ammonia => L-Glutamine. ATP + L-Glutamate + Ammonia <=> ADP + Orthophosphate + L-Glutamine (R00253, EC 6.3.1.2). Catalysed by glutamine synthetase: EG346_05315.
2. L-Glutamine => Carbamoyl phosphate. 2 ATP + L-Glutamine + HCO3- + H2O <=> 2 ADP + Orthophosphate + L-Glutamate + Carbamoyl phosphate (R00575, EC 6.3.5.5). Catalysed by carbamoyl-phosphate synthase large subunit: EG346_22135; carbamoyl-phosphate synthase small subunit: EG346_22145.
3. Carbamoyl phosphate => L-Citrulline. Reaction R01398. No gene is listed for this step.
4. L-Citrulline => N-(L-Arginino)succinate. Reaction R01954 (argG), as in step 7 of reaction sequence 1.
5. N-(L-Arginino)succinate => L-Arginine. Reaction R01086 (argH), as in step 8 of reaction sequence 1.
6. L-Arginine => CO2 + Ammonia. Reaction R13308. No gene is listed for this step.

[Further reactions]
  N-Acetylornithine => L-Ornithine. N-Acetylornithine + H2O <=> Acetate + L-Ornithine (R00669, EC 3.5.1.16). Catalysed by acetylornithine deacetylase: EG346_22170.
  L-Arginine => L-Ornithine + Urea. L-Arginine + H2O <=> L-Ornithine + Urea (R00551, EC 3.5.3.1). Catalysed by arginase: EG346_17945.
  L-Glutamate <=> Ammonia. L-Glutamate + NADP+ + H2O <=> 2-Oxoglutarate + Ammonia + NADPH + H+ (R00248, EC 1.4.1.4). Catalysed by glutamate dehydrogenase (NADP+): EG346_05580.
  L-Glutamine => Ammonia. L-Glutamine + H2O <=> L-Glutamate + Ammonia (R00256, EC 6.3.5.5). Catalysed by carbamoyl-phosphate synthase large subunit: EG346_22135; carbamoyl-phosphate synthase small subunit: EG346_22145.
  2-Oxoglutarate => L-Glutamate. L-Aspartate + 2-Oxoglutarate <=> Oxaloacetate + L-Glutamate (R00355, EC 2.6.1.1). Catalysed by aspartate aminotransferase: EG346_10925, EG346_18570, EG346_20830.

Name of this pathway: Arginine biosynthesis - Chryseobacterium carnipullorum
KEGG pathway ccau00220
Class: Metabolism > Amino acid metabolism
